Streptococcus suis Transconjugant cSS389
========================================

Carbohydrate-active enzymes of this genome, by CAZy family (locus or protein name [GenBank protein]).
Taxonomy ID: 1307
Lineage: cellular organisms; Bacteria; Bacillati; Bacillota; Bacilli; Lactobacillales; Streptococcaceae; Streptococcus
Glycoside Hydrolases (GH) in 37 proteins; GlycosylTransferases (GT) in 29 proteins; Carbohydrate Esterases (CE) in 2 proteins; Carbohydrate-Binding Modules (CBM) in 10 proteins

GH1
  K6975_09485 [QZT23343.1]
  K6975_04135 (LacG) [QZT24159.1]
  K6975_01000 [QZT23594.1]
  K6975_06760 [QZT22814.1]
GH2
  K6975_03595 (UidA) [QZT24057.1]
GH3
  K6975_09785 [QZT24380.1]
  K6975_03635 [QZT24065.1]
  K6975_03630 [QZT24064.1]
  K6975_09795 [QZT23400.1]
GH4
  K6975_09490 [QZT23344.1]
GH13
  K6975_07075 (GtfA) [QZT22875.1]
  K6975_01185 (TreC) [QZT23628.1]
  K6975_07070 [QZT22874.1]
GH16+GH20
  K6975_03035 [QZT23951.1]
GH20
  K6975_08725 [QZT23195.1]
GH23
  K6975_04600 [QZT24246.1]
GH25
  K6975_02545 [QZT23865.1]
GH32
  K6975_06060 [QZT22685.1]
  K6975_08290 [QZT23112.1]
GH35
  K6975_02200 [QZT23800.1]
GH36
  K6975_07095 [QZT22879.1]
  K6975_00950 [QZT23585.1]
GH38
  K6975_08735 [QZT23197.1]
GH73
  K6975_05855 (fragment) [QZT24370.1]
GH77
  K6975_09720 (MalQ) [QZT23386.1]
  K6975_01885 (MalQ) [QZT23755.1]
GH85+CBM32
  K6975_08750 [QZT23200.1]
GH92
  K6975_08745 [QZT23199.1]
GH125
  K6975_08740 [QZT23198.1]
GH136
  K6975_01115 [QZT23615.1]
GH170
  K6975_08790 [QZT23207.1]
  K6975_09480 [QZT23342.1]
GH185
  K6975_01110 [QZT23614.1]
GT2
  K6975_02780 [QZT23909.1]
  K6975_05805 [QZT22636.1]
  K6975_09780 [QZT23398.1]
  K6975_02785 [QZT23910.1]
  K6975_05840 [QZT22642.1]
  K6975_05790 [QZT22633.1]
  K6975_04270 [QZT24182.1]
  K6975_01620 (fragment) [QZT23714.1]
  K6975_08600 [QZT23171.1]
GT4
  K6975_05800 [QZT22635.1]
  K6975_02765 [QZT23906.1]
  K6975_05845 [QZT22643.1]
  K6975_06210 [QZT22715.1]
  K6975_05795 [QZT22634.1]
  K6975_06215 [QZT22716.1]
  K6975_02760 [QZT23905.1]
GT5
  K6975_04225 (GlgA) [QZT24174.1]
GT8
  K6975_05810 [QZT22637.1]
GT28
  K6975_02340 [QZT23825.1]
GT35
  K6975_06550 (GlgP) [QZT22773.1]
  K6975_01890 (GlgP) [QZT23756.1]
GT51
  K6975_09060 (Pbp2A) [QZT23260.1]
  K6975_01970 (Pbp1A) [QZT23770.1]
  K6975_00730 (Pbp1B) [QZT23543.1]
GT100
  K6975_02805 [QZT23913.1]
GT119
  K6975_02560 [QZT23868.1]
  K6975_06870 [QZT22835.1]
GTnc
  K6975_05780 [QZT22631.1]
  K6975_02770 [QZT23907.1]
CE4
  K6975_07465 [QZT22950.1]
CE9
  K6975_05705 (NagA) [QZT22618.1]
CBM32
  K6975_09600 [QZT23365.1]
CBM41+CBM41+GH13+CBM41+CBM41+CBM48+GH13
  K6975_09425 [QZT23331.1]
CBM48+GH13
  K6975_04220 (GlgB) [QZT24173.1]
CBM50
  K6975_05365 [QZT22557.1]
  K6975_09895 [QZT24381.1]
  K6975_01180 [QZT23627.1]
CBM68+CBM48+GH13
  K6975_09750 (PulA) [QZT23392.1]